Alternate Carbon Metabolism in Kushneria aurantia DSM 21353
Subsystem of EMBL GEMs Kushneria aurantia DSM 21353, a genome-scale metabolic model of Kushneria aurantia DSM 21353. It holds 95 reactions and 71 genes.
The model file names no subsystems; reactions are grouped by the subsystem or pathway that their identifiers have in BiGG, VMH, KEGG or MetaCyc, so a group may be only a fragment of its pathway.

reaction | equation | compartment | EC | gene rule | PMID
5DGLCNR: 5-dehydro-D-gluconate reductase | 5-Dehydro-D-gluconate + H+ + NADPH <=> D-Gluconate + NADP+ | cytosol | 1.1.1.69 | WP_026351798.1 | -
GNK: Gluconokinase | ATP + D-Gluconate => 6-Phospho-D-gluconate + ADP + H+ | cytosol | 2.7.1.12 | WP_019952762.1 | -
A5PISO: Arabinose-5-phosphate isomerase | D-Ribulose 5-phosphate <=> D-Arabinose 5-phosphate | cytosol | 5.3.1.13 | WP_019952238.1 | -
ACM6PH: N-acetylmuramate 6-phosphate hydrolase | N-acetylmuramate 6-phosphate + H2O => N-Acetyl-D-glucosamine 6-phosphate + D-Lactate | cytosol | 4.2.1.126 | - | -
ADNUC: Adenosine hydrolase | Adenosine + H2O => Adenine + D-Ribose | cytosol | 3.2.2.8 | WP_019950296.1 | -
RBK: Ribokinase | ATP + D-Ribose => ADP + H+ + Alpha-D-Ribose 5-phosphate | cytosol | 2.7.1.15 | WP_019949864.1 | -
ALCD19: Alcohol dehydrogenase (glycerol) | D-Glyceraldehyde + H+ + NADH <=> Glycerol + NAD+ | cytosol | 1.1.1.72 | WP_019952625.1 | -
GLYCDx: Glycerol dehydrogenase | Glycerol + NAD+ => Dihydroxyacetone + H+ + NADH | cytosol | 1.1.1.6 | WP_019952934.1 | -
GLYK: Glycerol kinase | ATP + Glycerol => ADP + Glycerol 3-phosphate + H+ | cytosol | 2.7.1.30 | WP_019952221.1 | -
G3PD2: Glycerol-3-phosphate dehydrogenase (NADP) | Glycerol 3-phosphate + NADP+ <=> Dihydroxyacetone phosphate + H+ + NADPH | cytosol | 1.1.1.94 | WP_019951554.1 | -
TGBPA: Tagatose-bisphosphate aldolase | D-Tagatose 1,6-biphosphate <=> Dihydroxyacetone phosphate + Glyceraldehyde 3-phosphate | cytosol | 4.1.2.40 | - | -
DDPGALA: 2-dehydro-3-deoxy-6-phosphogalactonate aldolase | 2-Dehydro-3-deoxy-D-galactonate 6-phosphate <=> Glyceraldehyde 3-phosphate + Pyruvate | cytosol | 4.1.2.55 | WP_019951373.1 or WP_019953169.1 | -
MCITL2: Methylisocitrate lyase | Methylisocitrate <=> Pyruvate + Succinate | cytosol | 4.1.3.30 | WP_019950968.1 | -
PPCSCT: Propanoyl-CoA: succinate CoA-transferase | Propanoyl-CoA + Succinate => Propionate (n-C3:0) + Succinyl-CoA | cytosol | 2.8.3.1 | WP_019950853.1 | -
ACCOAL: Acetate-CoA ligase (ADP-forming) | ATP + CoA + Propionate (n-C3:0) => ADP + Phosphate + Propanoyl-CoA | cytosol | 6.2.1.13 | WP_019951712.1 | -
MCITS: 2-methylcitrate synthase | H2O + Oxaloacetate + Propanoyl-CoA => 2-Methylcitrate + CoA + H+ | cytosol | 2.3.3.5 | - | -
MCITD: 2-methylcitrate dehydratase | 2-Methylcitrate => Cis-2-Methylaconitate + H2O | cytosol | 4.2.1.79 | - | -
MICITDr: 2-methylisocitrate dehydratase | Cis-2-Methylaconitate + H2O <=> Methylisocitrate | cytosol | 4.2.1.99 | WP_019950662.1 | -
ALDD2x: Aldehyde dehydrogenase (acetaldehyde, NAD) | Acetaldehyde + H2O + NAD+ => Acetate + 2 H+ + NADH | cytosol | 1.2.1.5 | WP_019950757.1 or WP_019952853.1 | -
ALDD2y: Aldehyde dehydrogenase (acetaldehyde, NADP) | Acetaldehyde + H2O + NADP+ => Acetate + 2 H+ + NADPH | cytosol | 1.2.1.5 | WP_019952853.1 | -
ALDD3y: Aldehyde dehydrogenase (propanal, NADP) | H2O + NADP+ + Propanal => 2 H+ + NADPH + Propionate (n-C3:0) | cytosol | - | WP_019952853.1 | -
ALLTAMH: Allantoate amidohydrolase | Allantoate + 2 H+ + 2 H2O => CO2 + 2 Ammonium + (-)-Ureidoglycolate | cytosol | 3.5.3.9 | WP_019950352.1 | -
ARABDI: L-fucose isomerase | D Arabinose <=> D-Ribulose | cytosol | 5.3.1.3 | WP_019952744.1 | -
ARAI: L-arabinose isomerase | L-Arabinose <=> L-Ribulose | cytosol | 5.3.1.4 | - | -
RBK_L1: L-ribulokinase (L-ribulose) | ATP + L-Ribulose => ADP + H+ + L-Ribulose 5-phosphate | cytosol | 2.7.1.16 | WP_033195584.1 | -
RBP4E: L-ribulose-phosphate 4-epimerase | L-Ribulose 5-phosphate <=> D-Xylulose 5-phosphate | cytosol | 5.1.3.4 | WP_019952687.1 or WP_026351675.1 or WP_083920819.1 | -
CDGUNPD: 3,5-cyclic-nucleotide phosphodiesterase | H2O + Cyclic diguanosine monophosphate => H+ + 5-Phosphoguanylyl(3->5)guanosine | cytosol | - | WP_019949848.1 or WP_019950413.1 or WP_019950969.1 or WP_019951117.1 or WP_019951207.1 or WP_019951381.1 or WP_019951434.1 or WP_026351790.1 or WP_083920834.1 or WP_083920917.1 | -
CYTDH: Cytidine hydrolase | Cytidine + H2O => Cytosine + D-Ribose | cytosol | 3.2.2.8 | WP_019950296.1 or WP_019950298.1 | -
DC6PH: Diacetylchitobiose-6-phosphate hydrolase | Diacetylchitobiose-6-phosphate + H2O => N-Acetyl-D-glucosamine + N-Acetyl-D-glucosamine 6-phosphate | cytosol | - | - | -
DHEDAA: 2,4-dihydroxyhept-2-ene-1,7-dioic acid aldolase | 2,4-Dihydroxyhept-2-enedioate => Pyruvate + Succinic semialdehyde | cytosol | 4.1.2.52 | - | -
DTARTD: D(-)-tartrate dehydratase | D-tartrate => H2O + Oxaloacetate | cytosol | 4.2.1.81 | - | -
FAO4: Fatty acid oxidation (Butanoyl-CoA ) | Butanoyl-CoA + FAD + H2O + NAD+ => Acetoacetyl-CoA + FADH2 + H+ + NADH | cytosol | - | - | -
FFSD: Beta-fructofuranosidase | H2O + Sucrose 6-phosphate => D-Fructose + D-Glucose 6-phosphate | cytosol | 3.2.1.26 | - | -
HEX7: Hexokinase (D-fructose:ATP) | ATP + D-Fructose => ADP + D-Fructose 6-phosphate + H+ | cytosol | 2.7.1.4 | WP_019952018.1 | -
MAN6PI: Mannose-6-phosphate isomerase | D-Mannose 6-phosphate <=> D-Fructose 6-phosphate | cytosol | 5.3.1.8 | - | -
PGMT: Phosphoglucomutase | D-Glucose 1-phosphate <=> D-Glucose 6-phosphate | cytosol | 5.4.2.5 | WP_019949906.1 or WP_019952115.1 | -
TRE6PS: Alpha,alpha-trehalose-phosphate synthase (UDP-forming) | D-Glucose 6-phosphate + UDPglucose => H+ + Alpha,alpha'-Trehalose 6-phosphate + UDP | cytosol | 2.4.1.15 | WP_019950300.1 | -
TRE6PH: Trehalose-6-phosphate hydrolase | H2O + Alpha,alpha'-Trehalose 6-phosphate => D-Glucose 6-phosphate + D-Glucose | cytosol | 3.2.1.93 | WP_019951285.1 | -
TRE6PP: Trehalose-phosphatase | H2O + Alpha,alpha'-Trehalose 6-phosphate => Phosphate + Trehalose | cytosol | 3.1.3.12 | WP_019950299.1 or WP_019950300.1 | -
MTI: Maltose trehalose isomerase | Trehalose <=> Maltose | cytosol | 5.4.99.16 | WP_019951286.1 | -
AMALT1: Amylomaltase (maltotriose) | Maltose + Maltotriose => D-Glucose + Maltotetraose | cytosol | 2.4.1.25 | WP_083920815.1 | -
AMALT2: Amylomaltase (maltotetraose) | Maltose + Maltotetraose => D-Glucose + Maltopentaose | cytosol | 2.4.1.25 | WP_083920815.1 | -
AMALT3: Amylomaltase (maltopentaose) | Maltose + Maltopentaose => D-Glucose + Maltohexaose | cytosol | 2.4.1.25 | WP_083920815.1 | -
AMALT4: Amylomaltase (maltohexaose) | Maltose + Maltohexaose => D-Glucose + Maltoheptaose | cytosol | 2.4.1.25 | WP_083920815.1 | -
MLTG5: Maltodextrin glucosidase (maltoheptaose) | H2O + Maltoheptaose => D-Glucose + Maltohexaose | cytosol | 3.2.1.20 | WP_019951285.1 | -
MLTG4: Maltodextrin glucosidase (maltohexaose) | H2O + Maltohexaose => D-Glucose + Maltopentaose | cytosol | 3.2.1.20 | WP_019951285.1 | -
MLTG3: Maltodextrin glucosidase (maltopentaose) | H2O + Maltopentaose => D-Glucose + Maltotetraose | cytosol | 3.2.1.74 | WP_019951285.1 | -
MLTG2: Maltodextrin glucosidase (maltotetraose) | H2O + Maltotetraose => D-Glucose + Maltotriose | cytosol | - | WP_019951285.1 | -
MLTG1: Maltodextrin glucosidase (maltotriose) | H2O + Maltotriose => D-Glucose + Maltose | cytosol | 3.2.1.20 | WP_019951285.1 | -
MOTS1: Maltooligosyltrehalose synthase (maltotetraose) | Maltotetraose => Maltosyltrehalose | cytosol | - | WP_019951282.1 | -
MOTH1: Maltooligosyltrehalose trehalohydrolase (maltosyltrehalose) | H2O + Maltosyltrehalose => Maltose + Trehalose | cytosol | - | WP_019951280.1 | -
TREH: Alpha,alpha-trehalase | H2O + Trehalose => 2 D-Glucose | cytosol | 3.2.1.28 | WP_019952303.1 | -
MOTS2: Maltooligosyltrehalose synthase (maltopentaose) | Maltopentaose => Maltotriosyltrehalose | cytosol | - | WP_019951282.1 | -
MOTH2: Maltooligosyltrehalose trehalohydrolase (maltotriosyltrehalose) | H2O + Maltotriosyltrehalose => Maltotriose + Trehalose | cytosol | - | WP_019951280.1 | -
MOTS3: Maltooligosyltrehalose synthase (maltohexaose) | Maltohexaose => Maltotetraosyltrehalose | cytosol | - | WP_019951282.1 | -
MOTH3: Maltooligosyltrehalose trehalohydrolase (maltotetraosyltrehalose) | H2O + Maltotetraosyltrehalose => Maltotetraose + Trehalose | cytosol | - | WP_019951280.1 | -
MOTS4: Maltooligosyltrehalose synthase (maltoheptaose) | Maltoheptaose => Maltopentaosyltrehalose | cytosol | - | WP_019951282.1 | -
MOTH4: Maltooligosyltrehalose trehalohydrolase (maltopentaosyltrehalose) | H2O + Maltopentaosyltrehalose => Maltopentaose + Trehalose | cytosol | - | WP_019951280.1 | -
FRUK: Fructose-1-phosphate kinase | ATP + D-Fructose 1-phosphate => ADP + D-Fructose 1,6-bisphosphate + H+ | cytosol | 2.7.1.56 | WP_019952765.1 | -
G2PP: Glycerol-2-phosphate phosphatase | Glycerol 2-phosphate + H2O => Glycerol + Phosphate | cytosol | 3.1.3.19 | WP_019950313.1 or WP_019952046.1 | -
GALCTND: Galactonate dehydratase | D-Galactonate => 2-Dehydro-3-deoxy-D-galactonate + H2O | cytosol | 4.2.1.6 | WP_019951374.1 or WP_019953169.1 | -
DDGALK: 2-dehydro-3-deoxygalactonokinase | 2-Dehydro-3-deoxy-D-galactonate + ATP => 2-Dehydro-3-deoxy-D-galactonate 6-phosphate + ADP + H+ | cytosol | 2.7.1.58 | WP_019951372.1 | -
GALM2pp: Aldose-1-epimerase | Beta D-Galactose => D-Galactose | periplasm | 5.1.3.3 | WP_019950570.1 | -
GALS3: A-galactosidase (melibiose) | H2O + Melibiose => D-Galactose + D-Glucose | cytosol | 3.2.1.22 | WP_019952314.1 | -
GALKr: Galactokinase | ATP + D-Galactose <=> ADP + Alpha-D-Galactose 1-phosphate + H+ | cytosol | 2.7.1.6 | - | -
GLTPD: Galactitol-1-phosphate dehydrogenase | Galactitol 1-phosphate + NAD+ <=> H+ + NADH + D-Tagatose 6-phosphate | cytosol | 1.1.1.251, 1.1.1. | - | -
PFK_2: Phosphofructokinase | ATP + D-Tagatose 6-phosphate => ADP + H+ + D-Tagatose 1,6-biphosphate | cytosol | 2.7.1.56 | WP_019950418.1 | -
GUI1: Glucuronate isomerase (D-glucuronate) | D-Glucuronate <=> D-Fructuronate | cytosol | 5.3.1.12 | - | -
MANAO: Mannonate oxidoreductase | D-Mannonate + NAD+ <=> D-Fructuronate + H+ + NADH | cytosol | 1.1.1.57 | WP_026351979.1 | -
HEX4: Hexokinase (D-mannose:ATP) | ATP + D-Mannose => ADP + H+ + D-Mannose 6-phosphate | cytosol | 2.7.1.7 | - | -
PMANM: Phosphomannomutase | D-Mannose 1-phosphate <=> D-Mannose 6-phosphate | cytosol | 5.4.2.8 | WP_019950682.1 | -
HPYRRx: Hydroxypyruvate reductase (NADH) | H+ + Hydroxypyruvate + NADH => (R)-Glycerate + NAD+ | cytosol | 1.1.1.81 | WP_019949953.1 or WP_019950295.1 or WP_019950749.1 or WP_019950981.1 or WP_019951908.1 or WP_019952755.1 | -
HPYRRy: Hydroxypyruvate reductase (NADPH) | H+ + Hydroxypyruvate + NADPH => (R)-Glycerate + NADP+ | cytosol | 1.1.1.81 | WP_019950749.1 or WP_019950981.1 or WP_019952755.1 | -
IDOND: L-idonate 5-dehydrogenase | 5-Dehydro-D-gluconate + H+ + NADH <=> L-Idonate + NAD+ | cytosol | 1.1.1.366 | WP_019951104.1 | -
IDOND2: L-indonate 5-dehydrogenase (NADP) | 5-Dehydro-D-gluconate + H+ + NADPH => L-Idonate + NADP+ | cytosol | 1.1.1.264 | WP_019951104.1 | -
LACZ: B-galactosidase | H2O + Lactose => D-Galactose + D-Glucose | cytosol | 3.2.1.23 | WP_019951426.1 | -
LCADi: Lactaldehyde dehydrogenase | H2O + L-Lactaldehyde + NAD+ => 2 H+ + L-Lactate + NADH | cytosol | 1.2.1.22 | WP_019950757.1 or WP_019952625.1 or WP_019952853.1 | -
MALDDH: Malate decarboxylating oxidoreductase (decarboxylating) | D-Malate + NAD+ => CO2 + NADH + Pyruvate | cytosol | 1.1.1.83 | WP_019952000.1 | -
MNNH: D-mannonate hydrolyase | D-Mannonate => 2-Dehydro-3-deoxy-D-gluconate + H2O | cytosol | 4.2.1.8 | - | -
DDGLK: 2-dehydro-3-deoxygluconokinase | 2-Dehydro-3-deoxy-D-gluconate + ATP => 2-Dehydro-3-deoxy-D-gluconate 6-phosphate + ADP + H+ | cytosol | 2.7.1.45 | WP_019952116.1 | -
PGLYCP: Phosphoglycolate phosphatase | 2-Phosphoglycolate + H2O => Glycolate + Phosphate | cytosol | 3.1.3.18 | WP_019950490.1 or WP_019951824.1 | -
TREHpp: Alpha,alpha-trehalase (periplasm) | H2O + Trehalose => 2 D-Glucose | periplasm | 3.2.1.28 | WP_019952303.1 | -
UDPG4E: UDPglucose 4-epimerase | UDPglucose <=> UDPgalactose | cytosol | 5.1.3.2 | - | -
URIH: Uridine hydrolase | H2O + Uridine => D-Ribose + Uracil | cytosol | 3.2.2.3 | WP_019950296.1 or WP_019950298.1 | -
VOR3b: 3-methyl-2-oxopentanoate dehydrogenase (ferredoxin) | (S)-3-Methyl-2-oxopentanoate + CoA + Ferredoxin (oxidized form 4:2) <=> CO2 + H+ + 2-Methylbutanoyl-CoA + Ferredoxin (reduced form 4:2) | cytosol | - | - | -
XYLI1: Xylose isomerase | D-Xylose <=> D-Xylulose | cytosol | 5.3.1.5 | - | -
XYLK: Xylulokinase | ATP + D-Xylulose => ADP + H+ + D-Xylulose 5-phosphate | cytosol | 2.7.1.17 | WP_019950550.1 or WP_033195584.1 | -
XYLK2: L-xylulokinase | ATP + L-Xylulose => ADP + H+ + L-Xylulose 5-phosphate | cytosol | 2.7.1.53 | WP_033195584.1 | -
X5PL3E: L-xylulose 5-phosphate 3-epimerase | L-Xylulose 5-phosphate => L-Ribulose 5-phosphate | cytosol | 5.1.3.22 | WP_083920819.1 | -
FORCT: Formyl-CoA Transferase | Formyl-CoA + Oxalate <=> Formate + Oxalyl-CoA | cytosol | 2.8.3.16 | WP_019950379.1 | -
OXCDC: Oxalyl-CoA decarboxylase | H+ + Oxalyl-CoA => CO2 + Formyl-CoA | cytosol | 4.1.1.8 | - | -
GGGABADr: Gamma-glutamyl-gamma aminobutyric acid dehydrogenase | Gamma-glutamyl-gamma-butyraldehyde + H2O + NADP+ <=> Gamma-glutamyl-gamma aminobutyric acid + 2 H+ + NADPH | cytosol | 1.2.1.- | WP_019950757.1 | -
GGGABAH: Gamma-glutamyl-gamma-aminobutyric acid hydrolase | Gamma-glutamyl-gamma aminobutyric acid + H2O => 4-Aminobutanoate + L-Glutamate | cytosol | 3.5.1.94 | - | -
GGPTRCS: Gamma glutamyl putrescine synthase | ATP + L-Glutamate + Putrescine => ADP + Gamma-glutamyl-putrescine + H+ + Phosphate | cytosol | 6.3.1.11 | WP_019951866.1 | -
GGPTRCO: Gamma glutamyl putrescine oxidase | Gamma-glutamyl-putrescine + H2O + O2 => Gamma-glutamyl-gamma-butyraldehyde + Hydrogen peroxide + Ammonium | cytosol | - | WP_019951865.1 | -

Genes: WP_026351798.1, WP_019952238.1, WP_019951712.1, WP_019950296.1, WP_019952625.1, WP_019950757.1, WP_019952853.1, WP_019950352.1, WP_083920815.1, WP_019952744.1, WP_019949848.1, WP_019950413.1, WP_019950969.1, WP_019951117.1, WP_019951207.1, WP_019951381.1, WP_019951434.1, WP_026351790.1, WP_083920834.1, WP_083920917.1, WP_019950298.1, WP_019951372.1, WP_019952116.1, WP_019951373.1, WP_019953169.1, WP_019950379.1, WP_019952765.1, WP_019950313.1, WP_019952046.1, WP_019951554.1, WP_019951374.1, WP_019950570.1, WP_019952314.1, WP_019951865.1, WP_019951866.1, WP_019952934.1, WP_019952221.1, WP_019952762.1, WP_019952018.1, WP_019949953.1, WP_019950295.1, WP_019950749.1, WP_019950981.1, WP_019951908.1, WP_019952755.1, WP_019951104.1, WP_019951426.1, WP_019952000.1, WP_026351979.1, WP_019950968.1, WP_019950662.1, WP_019951285.1, WP_019951280.1, WP_019951282.1, WP_019951286.1, WP_019950418.1, WP_019950490.1, WP_019951824.1, WP_019949906.1, WP_019952115.1, WP_019950682.1, WP_019950853.1, WP_019949864.1, WP_033195584.1, WP_019952687.1, WP_026351675.1, WP_083920819.1, WP_019950299.1, WP_019950300.1, WP_019952303.1, WP_019950550.1